A KEGG organism pathway
Organism: Parabacteroides johnsonii (Prokaryotes > Bacteria > Bacteroidota > Parabacteroides)
Genes are placed on KEGG's reference pathway by orthology. The organism may not use every step.

## Reaction sequence 1
1. D-Glucose 1-phosphate => dTDP-glucose. dTTP + D-Glucose 1-phosphate <=> Diphosphate + dTDP-glucose (R02328, EC 2.7.7.24). Catalysed by glucose-1-phosphate thymidylyltransferase: rfbA (LK449_04195).
2. dTDP-glucose => dTDP-4-oxo-6-deoxy-D-glucose. dTDP-glucose <=> dTDP-4-oxo-6-deoxy-D-glucose + H2O (R06513, EC 4.2.1.46). Catalysed by dTDP-glucose 4,6-dehydratase: rfbB (LK449_04710).
3. dTDP-4-oxo-6-deoxy-D-glucose <=> dTDP-4-dehydro-beta-L-rhamnose (R06514, EC 5.1.3.13). Catalysed by dTDP-4-dehydrorhamnose 3,5-epimerase: rfbC (LK449_04705).
4. dTDP-4-dehydro-beta-L-rhamnose => dTDP-L-rhamnose. dTDP-L-rhamnose + NADP+ <=> dTDP-4-dehydro-beta-L-rhamnose + NADPH + H+ (R02777, EC 1.1.1.133). Catalysed by dTDP-4-dehydrorhamnose reductase: rfbD (LK449_14425), rfbD (LK449_15465).

The pathway described above: Polyketide sugar unit biosynthesis - Parabacteroides johnsonii
KEGG pathway pjo00523
Class: Metabolism > Metabolism of terpenoids and polyketides

## Modules complete in this genome
dTDP-L-Rha biosynthesis, Glc-1P => dTDP-L-Rha (M00793)
